Pathway: Base excision repair - Fictibacillus phosphorivorans
KEGG pathway fpn03410
Organism: Fictibacillus phosphorivorans (Prokaryotes > Bacteria > Bacilli > Fictibacillus)
Projected from a reference pathway through KEGG orthologs, so not all of it need apply to this organism.
Class: Genetic Information Processing > Replication and repair

Base excision repair (BER) is the predominant DNA damage repair pathway for the processing of small base lesions, derived from oxidation and alkylation damages. BER is normally defined as DNA repair initiated by lesion-specific DNA glycosylases and completed by either of the two sub-pathways: short-patch BER where only one nucleotide is replaced and long-patch BER where 2-13 nucleotides are replaced. Each sub-pathway of BER relies on the formation of protein complexes that assemble at the site of the DNA lesion and facilitate repair in a coordinated fashion. This process of complex formation appears to provide an increase in specificity and efficiency to the BER pathway, thereby facilitating the maintenance of genome integrity by preventing the accumulation of highly toxic repair intermediates.

Genes
ABE65_012920: endonuclease III [K10773; EC 3.2.2.-, 4.2.99.18]
ABE65_002570: A/G-specific adenine glycosylase [K03575; EC 3.2.2.31]
ABE65_012295: hypothetical protein [K03575; EC 3.2.2.31]
ABE65_016110: 3-methyladenine DNA glycosylase [K03652; EC 3.2.2.21]
ABE65_012360: formamidopyrimidine-DNA glycosylase [K10563; EC 3.2.2.23, 4.2.99.18]
ABE65_015455: DNA-formamidopyrimidine glycosylase [K10563; EC 3.2.2.23, 4.2.99.18]
ABE65_004200: hypothetical protein [K01247; EC 3.2.2.21]
ABE65_004960: DNA-3-methyladenine glycosylase [K01247; EC 3.2.2.21]
ABE65_001095: DNA-3-methyladenine glycosylase [K01246; EC 3.2.2.20]
ABE65_014280: deoxyribonuclease IV [K01151; EC 3.1.21.2]
ABE65_015460: DNA polymerase I [K02335; EC 2.7.7.7]
ABE65_014840: single-stranded-DNA-specific exonuclease RecJ [K07462; EC 3.1.-.-]
ligA (ABE65_001460): DNA ligase (NAD(+)) LigA [K01972; EC 6.5.1.2]
